S-adenosylmethioninamine biosynthesis in Peribacillus glennii

Class: Amine and polyamine biosynthesis. Proteins placed by automatic annotation (unreviewed entries).

Sub-pathway: S-adenosylmethioninamine from S-adenosyl-L-methionine
Step 1 of 1: adenosylmethionine decarboxylase (EC 4.1.1.50). Genes: speD (D0466_21070, A0A372L6I0), speH (D0466_08885, A0A372LI30)
  S-adenosyl-L-methionine + H(+) = S-adenosyl 3-(methylsulfanyl)propylamine + CO2 [RHEA:15981]
